Pyrimidine biosynthesis in Bosea vaviloviae Vaf18

Genome GCF_001741865.1 (Alphaproteobacteria); 9 of 10 orthologous groups present.

- PyrB, Asparta (COG0540; Hte carbamoyltransferase, catalytic subunit): BHK69_RS17620 (WP_069691232.1, 335 aa), BHK69_RS17960 (WP_069691286.1, 314 aa)
- AllB, Dihydroorotase (COG0044; EC 3.5.2.3): BHK69_RS09105 (WP_069689818.1, 487 aa), BHK69_RS17970 (WP_069691288.1, 434 aa), BHK69_RS27760 (WP_069692928.1, 444 aa), BHK69_RS28495 (WP_069693054.1, 477 aa)
  (S)-dihydroorotate + H2O = N-carbamoyl-L-aspartate + H(+)
- PyrD, Dihydroorotate dehydrogenase (COG0167; EC 1.3.5.2): BHK69_RS25710 (WP_069692585.1, 365 aa)
  (S)-dihydroorotate + a quinone = orotate + a quinol
- PyrE, Orotate phosphoribosyltransferase (COG0461; EC 2.4.2.10): BHK69_RS16695 (WP_069691078.1, 194 aa)
  orotidine 5'-phosphate + diphosphate = orotate + 5-phospho-alpha-D-ribose 1-diphosphate
- PyrF, Orotidine-5'-phosphate decarboxylase (COG0284; EC 4.1.1.23): BHK69_RS09640 (WP_069689909.1, 235 aa)
  orotidine 5'-phosphate + H(+) = UMP + CO2
- Adk, Adenylate kinase (COG0563; EC 2.7.4.3): BHK69_RS23035 (WP_069692135.1, 192 aa), BHK69_RS30405 (WP_069694209.1, 193 aa)
  AMP + ATP = 2 ADP
- PyrH, Uridylate kinase (COG0528; EC 2.7.4.22): BHK69_RS20245 (WP_069691669.1, 235 aa)
  UMP + ATP = UDP + ADP
- Ndk, Nucleoside diphosphate kinase (COG0105; EC 2.7.4.6): BHK69_RS18130 (WP_069691315.1, 140 aa)
  (1) a ribonucleoside 5'-diphosphate + ATP = a ribonucleoside 5'-triphosphate + ADP. (2) a 2'-deoxyribonucleoside 5'-diphosphate + ATP = a 2'-deoxyribonucleoside 5'-triphosphate + ADP
- PyrG, CTP synthase (UTP-ammonia lyase) (COG0504; EC 6.3.4.2): BHK69_RS20110 (WP_069691647.1, 542 aa)
  UTP + L-glutamine + ATP + H2O = CTP + L-glutamate + ADP + phosphate + 2 H(+)
Not found in this genome: PyrC (COG0418)
